A KEGG organism pathway
Organism: Vitis vinifera (wine grape) (Eukaryotes > Plants > Eudicots > Grape family)
Projected from a reference pathway through KEGG orthologs, so not all of it need apply to this organism.

Reaction sequence 1:
1) L-Leucine <=> 4-Methyl-2-oxopentanoate. L-Leucine + 2-Oxoglutarate <=> 4-Methyl-2-oxopentanoate + L-Glutamate (R01090, EC 2.6.1.42). Catalysed by branched-chain amino acid aminotransferase: 100260903, 100266106, 100853545.
2) 4-Methyl-2-oxopentanoate + Enzyme N6-(lipoyl)lysine => [Dihydrolipoyllysine-residue (2-methylpropanoyl)transferase] S-(3-methylbutanoyl)dihydrolipoyllysine. 4-Methyl-2-oxopentanoate + Thiamin diphosphate <=> 3-Methyl-1-hydroxybutyl-ThPP + CO2 (R07601, EC 1.2.4.4). Catalysed by 2-oxoisovalerate dehydrogenase E1 component subunit alpha: 100245451, 100258429; 2-oxoisovalerate dehydrogenase E1 component subunit beta: 100248427. Then: 3-Methyl-1-hydroxybutyl-ThPP + Enzyme N6-(lipoyl)lysine <=> [Dihydrolipoyllysine-residue (2-methylpropanoyl)transferase] S-(3-methylbutanoyl)dihydrolipoyllysine + Thiamin diphosphate (R07602, EC 1.2.4.4). Catalysed by 2-oxoisovalerate dehydrogenase E1 component subunit alpha: 100245451, 100258429; 2-oxoisovalerate dehydrogenase E1 component subunit beta: 100248427.
3) [Dihydrolipoyllysine-residue (2-methylpropanoyl)transferase] S-(3-methylbutanoyl)dihydrolipoyllysine => 3-Methylbutanoyl-CoA + Enzyme N6-(dihydrolipoyl)lysine. 3-Methylbutanoyl-CoA + Enzyme N6-(dihydrolipoyl)lysine <=> CoA + [Dihydrolipoyllysine-residue (2-methylpropanoyl)transferase] S-(3-methylbutanoyl)dihydrolipoyllysine (R04097, EC 2.3.1.168). Catalysed by 2-oxoisovalerate dehydrogenase E2 component (dihydrolipoyl transacylase): 100244742.
4) Enzyme N6-(dihydrolipoyl)lysine => Enzyme N6-(lipoyl)lysine. Enzyme N6-(dihydrolipoyl)lysine + NAD+ <=> Enzyme N6-(lipoyl)lysine + NADH + H+ (R07618, EC 1.8.1.4). Catalysed by dihydrolipoyl dehydrogenase: 100246037, 100246616, 100251123.
5) From the product of step 3: 3-Methylbutanoyl-CoA => 3-Methylcrotonyl-CoA. 3-Methylbutanoyl-CoA + FAD <=> 3-Methylcrotonyl-CoA + FADH2 (R04095, EC 1.3.8.4, 1.3.8.7). Catalysed by acyl-CoA dehydrogenase: 100258517; isovaleryl-CoA dehydrogenase: 100265639.
6) 3-Methylcrotonyl-CoA => 3-Methylglutaconyl-CoA. ATP + 3-Methylcrotonyl-CoA + HCO3- <=> ADP + Orthophosphate + 3-Methylglutaconyl-CoA (R04138, EC 6.4.1.4). Catalysed by 3-methylcrotonyl-CoA carboxylase alpha subunit: 100853875; 3-methylcrotonyl-CoA carboxylase beta subunit: 100253805.
7) 3-Methylglutaconyl-CoA <=> (S)-3-Hydroxy-3-methylglutaryl-CoA. (S)-3-Hydroxy-3-methylglutaryl-CoA <=> 3-Methylglutaconyl-CoA + H2O (R02085, EC 4.2.1.18). Catalysed by methylglutaconyl-CoA hydratase: 100259474.
8) (S)-3-Hydroxy-3-methylglutaryl-CoA => Acetoacetate. (S)-3-Hydroxy-3-methylglutaryl-CoA <=> Acetyl-CoA + Acetoacetate (R01360, EC 4.1.3.4). Catalysed by hydroxymethylglutaryl-CoA lyase: 100243192, 100264975.

Further reactions:
3-Methyl-2-oxobutanoic acid + Thiamin diphosphate => 2-Methyl-1-hydroxypropyl-ThPP. 3-Methyl-2-oxobutanoic acid + Thiamin diphosphate <=> 2-Methyl-1-hydroxypropyl-ThPP + CO2 (R07599, EC 1.2.4.4). Catalysed by 2-oxoisovalerate dehydrogenase E1 component subunit alpha: 100245451, 100258429; 2-oxoisovalerate dehydrogenase E1 component subunit beta: 100248427.
2-Methyl-1-hydroxypropyl-ThPP + Enzyme N6-(lipoyl)lysine <=> [Dihydrolipoyllysine-residue (2-methylpropanoyl)transferase] S-(2-methylpropanoyl)dihydrolipoyllysine + Thiamin diphosphate (R07600, EC 1.2.4.4). Catalysed by 2-oxoisovalerate dehydrogenase E1 component subunit alpha: 100245451, 100258429; 2-oxoisovalerate dehydrogenase E1 component subunit beta: 100248427.
(S)-3-Methyl-2-oxopentanoic acid + Thiamin diphosphate => 2-Methyl-1-hydroxybutyl-ThPP. (S)-3-Methyl-2-oxopentanoic acid + Thiamin diphosphate <=> 2-Methyl-1-hydroxybutyl-ThPP + CO2 (R07603, EC 1.2.4.4). Catalysed by 2-oxoisovalerate dehydrogenase E1 component subunit alpha: 100245451, 100258429; 2-oxoisovalerate dehydrogenase E1 component subunit beta: 100248427.
Enzyme N6-(lipoyl)lysine + 2-Methyl-1-hydroxybutyl-ThPP => [Dihydrolipoyllysine-residue (2-methylpropanoyl)transferase] S-(2-methylbutanoyl)dihydrolipoyllysine + Thiamin diphosphate. 2-Methyl-1-hydroxybutyl-ThPP + Enzyme N6-(lipoyl)lysine <=> [Dihydrolipoyllysine-residue (2-methylpropanoyl)transferase] S-(2-methylbutanoyl)dihydrolipoyllysine + Thiamin diphosphate (R07604, EC 1.2.4.4). Catalysed by 2-oxoisovalerate dehydrogenase E1 component subunit alpha: 100245451, 100258429; 2-oxoisovalerate dehydrogenase E1 component subunit beta: 100248427.
[Dihydrolipoyllysine-residue (2-methylpropanoyl)transferase] S-(2-methylbutanoyl)dihydrolipoyllysine => (S)-2-Methylbutanoyl-CoA + Enzyme N6-(dihydrolipoyl)lysine. (S)-2-Methylbutanoyl-CoA + Enzyme N6-(dihydrolipoyl)lysine <=> CoA + [Dihydrolipoyllysine-residue (2-methylpropanoyl)transferase] S-(2-methylbutanoyl)dihydrolipoyllysine (R03174, EC 2.3.1.168). Catalysed by 2-oxoisovalerate dehydrogenase E2 component (dihydrolipoyl transacylase): 100244742.
(S)-2-Methylbutanoyl-CoA => 2-Methylbut-2-enoyl-CoA. (S)-2-Methylbutanoyl-CoA + Acceptor <=> 2-Methylbut-2-enoyl-CoA + Reduced acceptor (R03172, EC 1.3.8.7). Catalysed by acyl-CoA dehydrogenase: 100258517.
2-Methylbut-2-enoyl-CoA => (2S,3S)-3-Hydroxy-2-methylbutanoyl-CoA. (2S,3S)-3-Hydroxy-2-methylbutanoyl-CoA <=> 2-Methylbut-2-enoyl-CoA + H2O (R04204, EC 4.2.1.17). Catalysed by enoyl-CoA hydratase: 100246523.
2-Methylacetoacetyl-CoA => Propanoyl-CoA + Acetyl-CoA. Propanoyl-CoA + Acetyl-CoA <=> CoA + 2-Methylacetoacetyl-CoA (R00927, EC 2.3.1.16). Catalysed by acetyl-CoA acyltransferase 1: 100245940, 100247651.
Acetyl-CoA <=> Acetoacetyl-CoA. 2 Acetyl-CoA <=> CoA + Acetoacetyl-CoA (R00238, EC 2.3.1.16, 2.3.1.9). Catalysed by acetyl-CoA C-acetyltransferase: 100240809, 100855181; acetyl-CoA acyltransferase 1: 100245940, 100247651.
Acetyl-CoA + Acetoacetyl-CoA => (S)-3-Hydroxy-3-methylglutaryl-CoA. (S)-3-Hydroxy-3-methylglutaryl-CoA + CoA <=> Acetyl-CoA + H2O + Acetoacetyl-CoA (R01978, EC 2.3.3.10). Catalysed by hydroxymethylglutaryl-CoA synthase: 100244379, 100257525.
[Dihydrolipoyllysine-residue (2-methylpropanoyl)transferase] S-(2-methylpropanoyl)dihydrolipoyllysine => 2-Methylpropanoyl-CoA + Enzyme N6-(dihydrolipoyl)lysine. 2-Methylpropanoyl-CoA + Enzyme N6-(dihydrolipoyl)lysine <=> CoA + [Dihydrolipoyllysine-residue (2-methylpropanoyl)transferase] S-(2-methylpropanoyl)dihydrolipoyllysine (R02662, EC 2.3.1.168). Catalysed by 2-oxoisovalerate dehydrogenase E2 component (dihydrolipoyl transacylase): 100244742.
2-Methylpropanoyl-CoA => 2-Methylprop-2-enoyl-CoA. 2-Methylpropanoyl-CoA + Acceptor <=> 2-Methylprop-2-enoyl-CoA + Reduced acceptor (R02661, EC 1.3.8.7). Catalysed by acyl-CoA dehydrogenase: 100258517.
2-Methylprop-2-enoyl-CoA => (S)-3-Hydroxyisobutyryl-CoA. 2-Methylprop-2-enoyl-CoA + H2O <=> (S)-3-Hydroxyisobutyryl-CoA (R04224, EC 4.2.1.17). Catalysed by enoyl-CoA hydratase: 100246523.
(S)-3-Hydroxyisobutyryl-CoA => (S)-3-Hydroxyisobutyrate. (S)-3-Hydroxyisobutyryl-CoA + H2O <=> CoA + (S)-3-Hydroxyisobutyrate (R05064, EC 3.1.2.4). Catalysed by 3-hydroxyisobutyryl-CoA hydrolase: 100245360, 100248996, 100253979, 100254599, 100254744, 100256133, 100257498, 100257773, 100260736, 100261210, 100263739, 100266026.
(S)-3-Hydroxyisobutyrate <=> (S)-Methylmalonate semialdehyde. (S)-3-Hydroxyisobutyrate + NAD+ <=> (S)-Methylmalonate semialdehyde + NADH + H+ (R05066, EC 1.1.1.31). Catalysed by 3-hydroxyisobutyrate dehydrogenase: 100244682, 100264642; 3-hydroxyisobutyrate/3-hydroxypropionate dehydrogenase: 100242424.
(S)-Methylmalonate semialdehyde => Methylmalonate. (S)-Methylmalonate semialdehyde + NAD+ + H2O <=> Methylmalonate + NADH + H+ (R03869, EC 1.2.1.3). Catalysed by aldehyde dehydrogenase (NAD+): 100247106, 100248915, 100253650, 100259296, 100262043, 100262805, 100266331, 100267386; aldehyde dehydrogenase family 7 member A1: 100252622, 100261802.
Methylmalonate => (R)-Methylmalonyl-CoA. Methylmalonate + CoA + ATP <=> (R)-Methylmalonyl-CoA + AMP + Diphosphate (R03383, EC 6.2.1.-). Catalysed by malonyl-CoA/methylmalonyl-CoA synthetase: 100258310.
3-Methylcrotonyl-CoA <=> 3-Hydroxyisovaleryl-CoA. 3-Hydroxyisovaleryl-CoA <=> 3-Methylcrotonyl-CoA + H2O (R04137, EC 4.2.1.17). Catalysed by enoyl-CoA hydratase: 100246523.
L-Valine <=> 3-Methyl-2-oxobutanoic acid. L-Valine + 2-Oxoglutarate <=> 3-Methyl-2-oxobutanoic acid + L-Glutamate (R01214, EC 2.6.1.42). Catalysed by branched-chain amino acid aminotransferase: 100260903, 100266106, 100853545.
(R)-3-Amino-2-methylpropanoate <=> 2-Methyl-3-oxopropanoate. (R)-3-Amino-2-methylpropanoate + Pyruvate <=> 2-Methyl-3-oxopropanoate + L-Alanine (R02050, EC 2.6.1.40). Catalysed by alanine-glyoxylate transaminase / (R)-3-amino-2-methylpropionate-pyruvate transaminase: 100243935, 100251671, 100258727.
2-Methyl-3-oxopropanoate => Propanoyl-CoA. 2-Methyl-3-oxopropanoate + CoA + NAD+ <=> Propanoyl-CoA + CO2 + NADH + H+ (R00922, EC 1.2.1.27). Catalysed by malonate-semialdehyde dehydrogenase (acetylating) / methylmalonate-semialdehyde dehydrogenase: 100254417, 100261145, 100266351.
L-Isoleucine <=> (S)-3-Methyl-2-oxopentanoic acid. L-Isoleucine + 2-Oxoglutarate <=> (S)-3-Methyl-2-oxopentanoic acid + L-Glutamate (R02199, EC 2.6.1.42). Catalysed by branched-chain amino acid aminotransferase: 100260903, 100266106, 100853545.

The pathway described above: Valine, leucine and isoleucine degradation - Vitis vinifera (wine grape)
KEGG pathway vvi00280
Class: Metabolism > Amino acid metabolism

Modules complete in this genome:
Leucine degradation, leucine => acetoacetate + acetyl-CoA (M00036)
